FAD biosynthesis in Thermosulfidibacter takaii ABI70S6

Class: Cofactor biosynthesis. Proteins placed by automatic annotation (unreviewed entries).

Sub-pathway: FAD from FMN
Step 1 of 1: FAD synthase (EC 2.7.7.2); riboflavin kinase (EC 2.7.1.26). Genes: ribF (TST_0820, A0A0S3QTG7)
  FMN + ATP + H(+) = FAD + diphosphate [RHEA:17237]
  riboflavin + ATP = FMN + ADP + H(+) [RHEA:14357]
